Glycolysis in Halosegnis sp. DT85

Genome GCF_029338355.1 (Euryarchaeota); 9 of 18 orthologous groups present.

- Pgi, Glucose-6-phosphate isomerase (COG0166; EC 5.3.1.9): P2T37_RS09020 (WP_276233582.1, 428 aa)
- RbsK, 6-phosphofructokinase, ribokinase family (COG0524; EC 2.7.1.11): P2T37_RS01310 (WP_276234932.1, 309 aa), P2T37_RS03520 (WP_276235379.1, 286 aa), P2T37_RS06855 (WP_276236055.1, 308 aa)
- FbaB, Fructose bisphosphate aldolase, class IA (COG1830; EC 4.1.2.13): P2T37_RS10410 (WP_276233865.1, 264 aa), P2T37_RS11565 (WP_276234096.1, 264 aa)
- TpiA, Triosephosphate isomerase (COG0149; EC 5.3.1.1): P2T37_RS13655 (WP_276234512.1, 213 aa)
- GapA, Glyceraldehyde-3-phosphate dehydrogenase (COG0057; EC 1.2.1.12): P2T37_RS07950 (WP_276233372.1, 337 aa)
- Pgk, 3-phosphoglycerate kinase (COG0126; EC 2.7.2.3): P2T37_RS13890 (WP_276234557.1, 394 aa)
- GpmI, Phosphoglycerate mutase, BPG-independent (COG0696; EC 5.4.2.12): P2T37_RS03380 (WP_276235350.1, 509 aa)
- Eno, Enolase (COG0148; EC 4.2.1.11): P2T37_RS14245 (WP_276234623.1, 398 aa)
- PykF, Pyruvate kinase (COG0469; EC 2.7.1.40): P2T37_RS13030 (WP_276234394.1, 593 aa)
Not found in this genome: Glk (COG0837), Hxk (COG5026), OxdD (COG2140), PfkA (COG0205), Pfk2 (COG4809), Fba (COG0191), Fba1 (COG3588), GpmA (COG0588), ApgM (COG3635)
